UDP-alpha-D-glucuronate biosynthesis in Brevundimonas bullata

Class: Nucleotide-sugar biosynthesis. Proteins placed by automatic annotation (unreviewed entries).

Sub-pathway: UDP-alpha-D-glucuronate from UDP-alpha-D-glucose
Step 1 of 1: UDP-glucose 6-dehydrogenase (EC 1.1.1.22). Genes: HNP32_001945 (A0A7W7IPL3)
  UDP-alpha-D-glucose + 2 NAD(+) + H2O = UDP-alpha-D-glucuronate + 2 NADH + 3 H(+) [RHEA:23596]
